Isopentenyl diphosphate biosynthesis via mevalonate pathway in Leucopsar rothschildi

Class: Isoprenoid biosynthesis. Proteins placed by automatic annotation (unreviewed entries).

Sub-pathway: isopentenyl diphosphate from (R)-mevalonate
Step 1 of 3: mevalonate kinase (EC 2.7.1.36). Genes: Mvk (LEUROT_R00054, A0A7K8EQF8)
  (R)-mevalonate + ATP = (R)-5-phosphomevalonate + ADP + H(+) [RHEA:17065]

Not placed at a step:
Other members. Genes: Pmvk (LEUROT_R12271, A0A7K8EPC1)
